# RNA biosynthesis > transcriptional regulation > Homeobox  transcription factor superfamily > transcription factor (LD)

Organism: Helianthus annuus
Source: MapMan bin assignment (PLAZA 5.0)

Genes assigned to this bin (1):
- HanXRQChr04g0118111

Identifier: 15.5.3.9
Parent bin: RNA biosynthesis > transcriptional regulation > Homeobox  transcription factor superfamily
